Lactobacillus delbrueckii subsp. bulgaricus LDB-C1
==================================================

Carbohydrate-active enzymes of this genome, by CAZy family (locus or protein name [GenBank protein]).
Taxonomy ID: 1585
Lineage: cellular organisms; Bacteria; Bacillati; Bacillota; Bacilli; Lactobacillales; Lactobacillaceae; Lactobacillus; Lactobacillus delbrueckii
Glycoside Hydrolases (GH) in 10 proteins; GlycosylTransferases (GT) in 27 proteins; Carbohydrate Esterases (CE) in 1 proteins; Carbohydrate-Binding Modules (CBM) in 3 proteins

GH2 (1): HFP49_05245 [UPT00966.1]
GH4 (1): HFP49_07905 [UPT01372.1]
GH13 (2): HFP49_07690 (fragment) [UPT01344.1]; HFP49_07685 (fragment) [UPT01665.1]
GH25 (2): HFP49_02305 [UPT00522.1]; HFP49_00150 [UPT00187.1]
GH31+CBM32 (1): HFP49_00840 [UPT00287.1]
GH73 (2): HFP49_01975 [UPT00466.1]; HFP49_00975 [UPT00311.1]
GHnc (1): HFP49_04245 [UPT00839.1]
GT2 (6): HFP49_07250 [UPT01287.1]; HFP49_08450 [UPT01429.1]; HFP49_08630 [UPT01452.1]; HFP49_08650 [UPT01456.1]; HFP49_08665 [UPT01458.1]; HFP49_00285 [UPT00202.1]
GT4 (7): HFP49_08675 [UPT01460.1]; HFP49_07965 [UPT01384.1]; HFP49_07960 [UPT01383.1]; HFP49_01925 [UPT00460.1]; HFP49_08670 [UPT01459.1]; HFP49_08445 [UPT01428.1]; HFP49_08655 (fragment) [UPT01457.1]
GT8 (2): HFP49_00555 [UPT00242.1]; HFP49_07475 [UPT01316.1]
GT26 (1): HFP49_01920 [UPT00459.1]
GT28 (1): HFP49_03285 (MurG) [UPT00695.1]
GT32 (1): HFP49_01930 [UPT00461.1]
GT51 (2): HFP49_06730 [UPT01205.1]; HFP49_04445 [UPT00870.1]
GT111 (1): HFP49_08460 [UPT01431.1]
GT113 (1): HFP49_08440 (fragment) [UPT01673.1]
GT119 (2): HFP49_03400 [UPT00717.1]; HFP49_03160 [UPT00670.1]
GT122 (1): HFP49_08645 [UPT01455.1]
GT127 (1): HFP49_08420 [UPT01424.1]
GTnc (1): HFP49_08660 [UPT01678.1]
CE9 (1): HFP49_00845 (NagA) [UPT00288.1]
CBM50 (1): HFP49_03760 [UPT00774.1]
CBM50+CBM50 (1): HFP49_00700 [UPT00265.1]